Vesicle trafficking > post-Golgi trafficking > clathrin coated vesicle (CCV) machinery > CCV accessory factor activities > regulatory protein (MTV1)
Zea mays, MapMan bin assignment (PLAZA 5.0)

Identifier: 22.3.1.8.3
Parent bin: Vesicle trafficking > post-Golgi trafficking > clathrin coated vesicle (CCV) machinery > CCV accessory factor activities

Genes assigned to this bin (3):
- LOC100277859 (uncharacterized LOC100277859)
- LOC103649541 (protein MODIFIED TRANSPORT TO THE VACUOLE 1)
- Zm00001eb248030
